Organism: Miscanthus sinensis
Source: MapMan bin assignment (PLAZA 5.0)

Genes assigned to this bin (7):
Misin06G275700, Misin07G159500, Misin08G122200, Misin06G004800, Misin17G197700, Misin05G284600, Misin16G197000

MapMan bin: RNA processing > RNA surveillance > mRNA deadenylation-dependent decay > mRNA decay factor (PAT1)
Identifier: 16.4.2.5
Parent bin: RNA processing > RNA surveillance > mRNA deadenylation-dependent decay
